One subsystem of EMBL GEMs Thiorhodospira sibirica ATCC 700588, a genome-scale metabolic model of Thiorhodospira sibirica ATCC 700588: 5 reactions and 4 genes.
The model file names no subsystems; reactions are grouped by the subsystem or pathway that their identifiers have in BiGG, VMH, KEGG or MetaCyc, so a group may be only a fragment of its pathway.

1. Glycine hydroxymethyltransferase, reversible, EC 2.1.2.1
   L-Serine + 5,6,7,8-Tetrahydrofolate ⇌ Glycine + H2O + 5,10-Methylenetetrahydrofolate  (cytosol)
   Genes: WP_006786513.1

2. Glycine C-acetyltransferase, EC 2.3.1.37
   Acetyl-CoA + Glycine ⇌ L-2-Amino-3-oxobutanoate + CoA  (cytosol)

3. Phosphoglycerate dehydrogenase, EC 1.1.1.95
   3-Phospho-D-glycerate + NAD+ → 3-Phosphohydroxypyruvate + H+ + NADH  (cytosol)
   Genes: WP_006786485.1

4. Phosphoserine transaminase, EC 2.6.1.52
   3-Phosphohydroxypyruvate + L-Glutamate → 2-Oxoglutarate + O-Phospho-L-serine  (cytosol)
   Genes: WP_006786484.1

5. L-serine deaminase, EC 4.3.1.19
   L-Serine → Ammonium + Pyruvate  (cytosol)
   Genes: WP_040851380.1

Subsystem: Glycine and Serine Metabolism